Oxidative Phosphorylation in Cellulophaga algicola DSM 14237
Subsystem of EMBL GEMs Cellulophaga algicola DSM 14237, a genome-scale metabolic model of Cellulophaga algicola DSM 14237. It holds 15 reactions and 14 genes.
The model file names no subsystems; reactions are grouped by the subsystem or pathway that their identifiers have in BiGG, VMH, KEGG or MetaCyc, so a group may be only a fragment of its pathway.

1. Calcium transport via ABC system, EC 3.6.3.8
   ATP [cytosol] + H2O [cytosol] + Calcium [extracellular space] -> ADP [cytosol] + Calcium [cytosol] + H+ [cytosol] + Phosphate [cytosol]
   Genes: WP_013551773.1

2. Glycerol-3-phosphate dehydrogenase (ubiquinone-8)
   Glycerol 3-phosphate + Ubiquinone-8 -> Dihydroxyacetone phosphate + Ubiquinol-8  (cytosol)
   Genes: WP_013549578.1

3. Glycerol-3-phosphate dehydrogenase (menaquinone-8)
   Glycerol 3-phosphate + Menaquinone 8 -> Dihydroxyacetone phosphate + Menaquinol 8  (cytosol)
   Genes: WP_013549578.1

4. Glucose dehydrogenase (ubiquinone-8 as acceptor) (periplasm)
   Ubiquinone-8 [cytosol] + D-Glucose [periplasm] + H2O [periplasm] -> Ubiquinol-8 [cytosol] + D-Gluconate [periplasm] + H+ [periplasm]

5. L-Lactate dehydrogenase (ubiquinone), EC 1.1.2.3
   L-Lactate + Ubiquinone-8 -> Pyruvate + Ubiquinol-8  (cytosol)
   Genes: WP_083807774.1

6. Pyruvate oxidase
   H2O + Pyruvate + Ubiquinone-8 -> Acetate + CO2 + Ubiquinol-8  (cytosol)
   Genes: WP_013551686.1

7. L-Lactate dehydrogenase (menaquinone), EC 1.1.2.3
   L-Lactate + Menaquinone 8 -> Menaquinol 8 + Pyruvate  (cytosol)
   Genes: WP_083807774.1

8. NADH dehydrogenase (menaquinone-8 & 0 protons)
   H+ + Menaquinone 8 + Nicotinamide adenine dinucleotide - reduced -> Menaquinol 8 + Nicotinamide adenine dinucleotide  (cytosol)
   Genes: WP_013550726.1 or WP_041558177.1

9. NADH dehydrogenase (ubiquinone-8 )
   H+ + Nicotinamide adenine dinucleotide - reduced + Ubiquinone-8 -> Nicotinamide adenine dinucleotide + Ubiquinol-8  (cytosol)
   Genes: WP_013550726.1 or WP_041558177.1

10. NADPH Quinone Reductase (Ubiquinone-8)
   H+ + Nicotinamide adenine dinucleotide phosphate - reduced + Ubiquinone-8 -> Nicotinamide adenine dinucleotide phosphate + Ubiquinol-8  (cytosol)
   Genes: WP_013552665.1

11. Nitrite Reductase (NADH), EC 1.7.1.4
   5 H+ + 3 Nicotinamide adenine dinucleotide - reduced + Nitrite -> 2 H2O + 3 Nicotinamide adenine dinucleotide + Ammonium  (cytosol)
   Genes: WP_013550161.1 and WP_041557991.1

12. Thioredoxin reductase (NADPH), EC 1.8.1.9
   H+ + Nicotinamide adenine dinucleotide phosphate - reduced + Oxidized thioredoxin -> Nicotinamide adenine dinucleotide phosphate + Reduced thioredoxin  (cytosol)
   Genes: WP_013550943.1 or WP_013551458.1 or WP_013551766.1 or WP_013552661.1 or (WP_013550701.1 and WP_013551458.1) or (WP_013551458.1 and WP_013551766.1)

13. Glycerol-3-phosphate dehydrogenase (demethylmenaquinone-8), EC 1.1.99.5
   2-Demethylmenaquinone 8 + Glycerol 3-phosphate -> 2-Demethylmenaquinol 8 + Dihydroxyacetone phosphate  (cytosol)
   Genes: WP_013549578.1

14. Trimethylamine N-oxide reductase (demethylmenaquinol 8)
   2-Demethylmenaquinol 8 [cytosol] + H+ [extracellular space] + Trimethylamine N-oxide [extracellular space] -> 2-Demethylmenaquinone 8 [cytosol] + H2O [extracellular space] + Trimethylamine [extracellular space]

15. NADH dehydrogenase (demethylmenaquinone-8 & 0 protons)
   2-Demethylmenaquinone 8 + H+ + Nicotinamide adenine dinucleotide - reduced -> 2-Demethylmenaquinol 8 + Nicotinamide adenine dinucleotide  (cytosol)
   Genes: WP_013550726.1 or WP_041558177.1

Genes: WP_013551773.1, WP_013549578.1, WP_083807774.1, WP_013550726.1, WP_041558177.1, WP_013552665.1, WP_013550161.1, WP_041557991.1, WP_013551686.1, WP_013550943.1, WP_013551458.1, WP_013551766.1, WP_013552661.1, WP_013550701.1